Arpc1a
Organism: Rattus norvegicus (translated from human by orthology)
Identifier: D3ZXP7

Regulation collected from pathway and interaction resources:
1. Signalling regulators without a cited paper, each activates Arpc1a: A6IBT1, A6IE88, A6K1D0, Was, Wasf1, Wasf2 [Wang]
2. Binding partners, no direction known: A0A8I5Y5E8 [HINT, Wang; PMID 26655834, 32661131, 33961781]; Actr2 [HINT, Wang; PMID 26496610, 26655834, 33961781, 35271311]; Actr3 [HINT, Wang; PMID 26655834, 33961781]; Actr3b [HINT, IntAct, SPIKE; PMID 17353931, 33961781, 17145710]; Arpc2 [HINT, Wang; PMID 26655834, 33961781, 35271311]; Arpc3 [HINT, Wang; PMID 26655834, 33961781, 35271311]